Organism: Sulfurimicrobium lacus. Proteins placed by automatic annotation (unreviewed entries).

Sub-pathway: pyridoxine 5'-phosphate from D-erythrose 4-phosphate
Step 3 of 5: phosphoserine transaminase (EC 2.6.1.52). Genes: serC (SKTS_07280, A0A6F8VA42)
  O-phospho-L-serine + 2-oxoglutarate = 3-phosphooxypyruvate + L-glutamate [RHEA:14329]
  4-(phosphooxy)-L-threonine + 2-oxoglutarate = (R)-3-hydroxy-2-oxo-4-phosphooxybutanoate + L-glutamate [RHEA:16573]
Step 4 of 5: 4-hydroxythreonine-4-phosphate dehydrogenase (EC 1.1.1.262). Genes: pdxA (SKTS_05070, A0A6F8V912)
  4-(phosphooxy)-L-threonine + NAD(+) = 3-amino-2-oxopropyl phosphate + CO2 + NADH [RHEA:32275]
Step 5 of 5: pyridoxine 5'-phosphate synthase (EC 2.6.99.2). Genes: pdxJ (SKTS_19000, A0A6F8VBH5)
  3-amino-2-oxopropyl phosphate + 1-deoxy-D-xylulose 5-phosphate = pyridoxine 5'-phosphate + phosphate + 2 H2O + H(+) [RHEA:15265]

Pathway: pyridoxine 5'-phosphate biosynthesis (cofactor biosynthesis) in Sulfurimicrobium lacus.
